A KEGG organism pathway
Organism: Chryseobacterium taihuense (Prokaryotes > Bacteria > Bacteroidota > Chryseobacterium)
Derived from the reference map by orthology, which does not show that the pathway is active here.
Only part of this genome's gene assignments is listed here.

Genes:
* rpoA (NCTC12078_01768): DNA-directed RNA polymerase subunit alpha [K03040; EC 2.7.7.6]
* rpoB (NCTC12078_02903): DNA-directed RNA polymerase subunit beta [K03043; EC 2.7.7.6]
* rpoC (NCTC12078_02904): DNA-directed RNA polymerase subunit beta' [K03046; EC 2.7.7.6]

Name of this pathway: RNA polymerase - Chryseobacterium taihuense
KEGG pathway ctai03020
Class: Genetic Information Processing > Transcription
